RNA processing > pre-mRNA splicing > spliceosome-associated non-snRNP factor activities > splicing factor (SR30/34)
Amborella trichopoda, MapMan bin assignment (PLAZA 5.0)

Identifier: 16.2.6.1
Parent bin: RNA processing > pre-mRNA splicing > spliceosome-associated non-snRNP factor activities

Genes assigned to this bin (2):
- ATR0561G195
- ATR0304G063
